Molybdopterin biosynthesis in Rhizobium skierniewicense

Class: Cofactor biosynthesis. Proteins placed by automatic annotation (unreviewed entries).

Member: molybdopterin synthase (EC 2.8.1.12). Genes: GGQ73_004039 (A0A7W6G3Q2)
  2 [molybdopterin-synthase sulfur-carrier protein]-C-terminal-Gly-aminoethanethioate + cyclic pyranopterin phosphate + H2O = molybdopterin + 2 [molybdopterin-synthase sulfur-carrier protein]-C-terminal Gly-Gly + 2 H(+) [RHEA:26333]
Member: molybdopterin molybdotransferase (EC 2.10.1.1). Genes: GGQ73_003719 (A0A7W6G312)
  adenylyl-molybdopterin + molybdate = Mo-molybdopterin + AMP + H(+) [RHEA:35047]
Member: GTP 3',8-cyclase (EC 4.1.99.22). Genes: moaA (GGQ73_003701, A0A7W6CFK6)
  GTP + AH2 + S-adenosyl-L-methionine = (8S)-3',8-cyclo-7,8-dihydroguanosine 5'-triphosphate + 5'-deoxyadenosine + L-methionine + A + H(+) [RHEA:49576]
Member: cyclic pyranopterin monophosphate synthase (EC 4.6.1.17). Genes: moaC (GGQ73_003720, A0A7W6G3N7)
  (8S)-3',8-cyclo-7,8-dihydroguanosine 5'-triphosphate = cyclic pyranopterin phosphate + diphosphate [RHEA:49580]
Other members. Genes: GGQ73_000877 (A0A7W6C394)
